L-phenylalanine biosynthesis in Pseudochrobactrum saccharolyticum

Class: Amino-acid biosynthesis. Proteins placed by automatic annotation (unreviewed entries).

Sub-pathway: phenylpyruvate from prephenate
Step 1 of 1: prephenate dehydratase (EC 4.2.1.51). Genes: HNQ68_000820 (A0A7W8AJQ1)
  prephenate + H(+) = 3-phenylpyruvate + CO2 + H2O [RHEA:21648]
